MapMan bin: RNA biosynthesis > RNA polymerase II-dependent transcription > transcription co-activation > TAF module shared with SAGA/TFIId complexes > component TAF6
Species: Physcomitrium patens
Database: MapMan bin assignment (PLAZA 5.0)
Identifier: 15.3.4.1.2
Parent bin: RNA biosynthesis > RNA polymerase II-dependent transcription > transcription co-activation > TAF module shared with SAGA/TFIId complexes

Genes assigned to this bin (1):
- LOC112278461 (transcription initiation factor TFIID subunit 6)
